One subsystem of AGORA2 Bacillus simplex ERR2221243, a genome-scale metabolic model of Bacillus simplex ERR2221243, version 2.01: 12 reactions and 14 genes.

1. adenylsuccinate lyase, EC 4.3.2.2
   N6-(1,2-Dicarboxyethyl)-AMP ⇌ AMP + Fumarate  (cytosol)
   Genes: ERR2221243.contigs.RAST.CDS.5924

2. adenylosuccinate lyase, EC 4.3.2.2
   (S)-2-[5-Amino-1-(5-phospho-D-ribosyl)imidazole-4-carboxamido]succinate ⇌ 5-Amino-1-(5-Phospho-D-ribosyl)imidazole-4-carboxamide + Fumarate  (cytosol)
   Genes: ERR2221243.contigs.RAST.CDS.5924

3. Phosphoribosylaminoimidazolecarboxamide Formyltransferase, EC 2.1.2.3
   10-Formyltetrahydrofolate + 5-Amino-1-(5-Phospho-D-ribosyl)imidazole-4-carboxamide ⇌ 5-Formamido-1-(5-phospho-D-ribosyl)imidazole-4-carboxamide + 5,6,7,8-Tetrahydrofolate  (cytosol)
   Genes: ERR2221243.contigs.RAST.CDS.5916 and ERR2221243.contigs.RAST.CDS.5916

4. IMP Cyclohydrolase, EC 2.1.2.3, 3.5.4.10
   Water + IMP ⇌ 5-Formamido-1-(5-phospho-D-ribosyl)imidazole-4-carboxamide  (cytosol)
   Genes: ERR2221243.contigs.RAST.CDS.5916 and ERR2221243.contigs.RAST.CDS.5916

5. Glutamine Phosphoribosyldiphosphate Amidotransferase, EC 2.4.2.14
   L-glutamine + Water + 5-Phospho-alpha-D-ribose 1-diphosphate → L-glutamate + Diphosphate + 5-Phospho-beta-D-ribosylamine  (cytosol)
   Genes: ERR2221243.contigs.RAST.CDS.4910 or ERR2221243.contigs.RAST.CDS.5919

6. phosphoribosylglycinamide synthetase, EC 6.3.4.13
   ATP + Glycine + 5-Phospho-beta-D-ribosylamine → ADP + N1-(5-Phospho-D-ribosyl)glycinamide + proton + hydrogenphosphate  (cytosol)
   Genes: ERR2221243.contigs.RAST.CDS.5915

7. phosphoribosylglycinamide formyltransferase, irreversible, EC 2.1.2.2
   10-Formyltetrahydrofolate + N1-(5-Phospho-D-ribosyl)glycinamide → N2-Formyl-N1-(5-phospho-D-ribosyl)glycinamide + proton + 5,6,7,8-Tetrahydrofolate  (cytosol)
   Genes: ERR2221243.contigs.RAST.CDS.5917

8. Phosphoribosylformylglycinamidine Synthase, EC 6.3.5.3
   ATP + N2-Formyl-N1-(5-phospho-D-ribosyl)glycinamide + L-glutamine + Water → ADP + 2-(Formamido)-N1-(5-phospho-D-ribosyl)acetamidine + L-glutamate + proton + hydrogenphosphate  (cytosol)
   Genes: ERR2221243.contigs.RAST.CDS.5921 and ERR2221243.contigs.RAST.CDS.5920 and ERR2221243.contigs.RAST.CDS.5922

9. phosphoribosylaminoimidazole synthase, EC 6.3.3.1
   ATP + 2-(Formamido)-N1-(5-phospho-D-ribosyl)acetamidine → ADP + 5-amino-1-(5-phospho-D-ribosyl)imidazole + 2 proton + hydrogenphosphate  (cytosol)
   Genes: ERR2221243.contigs.RAST.CDS.5918

10. Phosphoribosylaminoimidazole carboxylase, EC 4.1.1.21
   5-amino-1-(5-phospho-D-ribosyl)imidazole + ATP + Bicarbonate → 5-amino-1-(5-phospho-D-ribosyl)imidazole-4-carboxylate + ADP + proton + hydrogenphosphate  (cytosol)
   Genes: ERR2221243.contigs.RAST.CDS.5926 and ERR2221243.contigs.RAST.CDS.5925

11. phosphoribosylaminoimidazolesuccinocarboxamide synthase, EC 6.3.2.6
   5-amino-1-(5-phospho-D-ribosyl)imidazole-4-carboxylate + L-aspartate + ATP → (S)-2-[5-Amino-1-(5-phospho-D-ribosyl)imidazole-4-carboxamido]succinate + ADP + proton + hydrogenphosphate  (cytosol)
   Genes: ERR2221243.contigs.RAST.CDS.5923

12. GAR transformylase-T, EC 2.1.2.-
   ATP + Formate + N1-(5-Phospho-D-ribosyl)glycinamide → ADP + N2-Formyl-N1-(5-phospho-D-ribosyl)glycinamide + proton + hydrogenphosphate  (cytosol)
   Genes: ERR2221243.contigs.RAST.CDS.3635

Subsystem: Purine synthesis